Lipid IV(A) biosynthesis in Aerolutibacter ruishenii

Class: Glycolipid biosynthesis. Proteins placed by automatic annotation (unreviewed entries).

Sub-pathway: lipid IV(A) from (3R)-3-hydroxytetradecanoyl-[acyl-carrier-protein] and UDP-N-acetyl-alpha-D-glucosamine
Step 1 of 6: acyl-[acyl-carrier-protein]--UDP-N-acetylglucosamine O-acyltransferase (EC 2.3.1.129). Genes: lpxA (IP93_01679, A0A562LSJ5)
  a (3R)-hydroxyacyl-[ACP] + UDP-N-acetyl-alpha-D-glucosamine = a UDP-3-O-[(3R)-3-hydroxyacyl]-N-acetyl-alpha-D-glucosamine + holo-[ACP] [RHEA:67812]
Step 2 of 6: UDP-3-O-acyl-N-acetylglucosamine deacetylase (EC 3.5.1.108). Genes: lpxC (IP93_00170, A0A562M2K2)
  a UDP-3-O-[(3R)-3-hydroxyacyl]-N-acetyl-alpha-D-glucosamine + H2O = a UDP-3-O-[(3R)-3-hydroxyacyl]-alpha-D-glucosamine + acetate [RHEA:67816]
Step 4 of 6: UDP-2,3-diacylglucosamine diphosphatase (EC 3.6.1.54). Genes: lpxH (IP93_02403, A0A562LKM6)
  UDP-2-N,3-O-bis[(3R)-3-hydroxytetradecanoyl]-alpha-D-glucosamine + H2O = 2-N,3-O-bis[(3R)-3-hydroxytetradecanoyl]-alpha-D-glucosaminyl 1-phosphate + UMP + 2 H(+) [RHEA:25213]
Step 6 of 6: tetraacyldisaccharide 4'-kinase (EC 2.7.1.130). Genes: lpxK (IP93_01578, A0A562LVJ0)
  a lipid A disaccharide + ATP = a lipid IVA + ADP + H(+) [RHEA:67840]
